Organism: Fervidobacterium pennivorans DSM 9078. Proteins placed by automatic annotation (unreviewed entries).

Sub-pathway: D-glyceraldehyde 3-phosphate and glycerone phosphate from D-glucose
Step 2 of 4: glucose-6-phosphate isomerase (EC 5.3.1.9). Genes: pgi (Ferpe_1509, H9UDI4)
  alpha-D-glucose 6-phosphate = beta-D-fructose 6-phosphate [RHEA:11816]
Step 3 of 4: diphosphate--fructose-6-phosphate 1-phosphotransferase (EC 2.7.1.90). Genes: pfp (Ferpe_1452, H9UDC8)
  beta-D-fructose 6-phosphate + diphosphate = beta-D-fructose 1,6-bisphosphate + phosphate + H(+) [RHEA:13613]
Step 3 of 4: 6-phosphofructokinase (EC 2.7.1.11). Genes: pfkA (Ferpe_1975, H9UET0)
  beta-D-fructose 6-phosphate + ATP = beta-D-fructose 1,6-bisphosphate + ADP + H(+) [RHEA:16109]

Sub-pathway: D-glyceraldehyde 3-phosphate from glycerone phosphate
Step 1 of 1: triose-phosphate isomerase (EC 5.3.1.1). Genes: tpiA (Ferpe_0277, H9UA75)
  D-glyceraldehyde 3-phosphate = dihydroxyacetone phosphate [RHEA:18585]

Sub-pathway: pyruvate from D-glyceraldehyde 3-phosphate
Step 2 of 5: phosphoglycerate kinase (EC 2.7.2.3). Genes: pgk (Ferpe_0276, H9UA74)
  (2R)-3-phosphoglycerate + ATP = (2R)-3-phospho-glyceroyl phosphate + ADP [RHEA:14801]
Step 3 of 5: phosphoglycerate mutase (2,3-diphosphoglycerate-dependent) (EC 5.4.2.11); phosphoglycerate mutase (2,3-diphosphoglycerate-independent) (EC 5.4.2.12). Genes: apgM (Ferpe_0940, H9UC07)
  (2R)-2-phosphoglycerate = (2R)-3-phosphoglycerate [RHEA:15901]
Step 4 of 5: phosphopyruvate hydratase (EC 4.2.1.11). Genes: eno (Ferpe_1925, H9UEN1)
  (2R)-2-phosphoglycerate = phosphoenolpyruvate + H2O [RHEA:10164]
Step 5 of 5: pyruvate kinase (EC 2.7.1.40). Genes: Ferpe_1273 (H9UCW0)
  pyruvate + ATP = phosphoenolpyruvate + ADP + H(+) [RHEA:18157]

Not placed at a step:
Other members. Genes: Ferpe_1765 (H9UE75)

Pathway: glycolysis (carbohydrate degradation) in Fervidobacterium pennivorans DSM 9078.
